Organism: Carica papaya
Source: MapMan bin assignment (PLAZA 5.0)

Genes assigned to this bin (1):
- Cpa.g.sc71.35

MapMan bin: Amino acid metabolism > biosynthesis > pyruvate family > pyruvate-derived amino acids > leucine > 2-isopropylmalate synthase
Identifier: 4.1.3.2.5.1
Parent bin: Amino acid metabolism > biosynthesis > pyruvate family > pyruvate-derived amino acids > leucine
